Vitamins and Cofactor Biosynthesis in Williamsia herbipolensis ARP1
Subsystem of EMBL GEMs Williamsia herbipolensis ARP1, a genome-scale metabolic model of Williamsia herbipolensis ARP1. It holds 6 reactions and 4 genes.
The model file names no subsystems; reactions are grouped by the subsystem or pathway that their identifiers have in BiGG, VMH, KEGG or MetaCyc, so a group may be only a fragment of its pathway.

- Coenzyme A + H2O -> 2 H+ + Pantetheine 4'-phosphate + Adenosine 3',5'-bisphosphate in the cytosol. Acyl Carrier Protein Synthase (EC 3.6.1.-), encoded by WP_045821491.1.
- 4-Amino-5-hydroxymethyl-2-methylpyrimidine + CTP -> 4-Amino-2-methyl-5-phosphomethylpyrimidine + CDP + H+ in the cytosol. Hydroxymethylpyrimidine kinase (CTP), encoded by WP_045821647.1.
- 4-Amino-5-hydroxymethyl-2-methylpyrimidine + UTP -> 4-Amino-2-methyl-5-phosphomethylpyrimidine + H+ + UDP in the cytosol. Hydroxymethylpyrimidine kinase (UTP), encoded by WP_045821647.1.
- 4-Amino-5-hydroxymethyl-2-methylpyrimidine + GTP -> 4-Amino-2-methyl-5-phosphomethylpyrimidine + GDP + H+ in the cytosol. Hydroxymethylpyrimidine kinase (GTP), encoded by WP_045821647.1.
- 2-C-methyl-D-erythritol 2,4-cyclodiphosphate + H+ + Ferredoxin (reduced form 4:2) -> 1-hydroxy-2-methyl-2-(E)-butenyl 4-diphosphate + H2O + Ferredoxin (oxidized form 4:2) in the cytosol. 2C-methyl-D-erythritol 2,4 cyclodiphosphate dehydratase, encoded by WP_045822459.1.
- D-4'-Phosphopantothenate + CTP + L-Cysteine -> N-((R)-4-Phosphopantothenoyl)-L-cysteine + CDP + H+ + Phosphate in the cytosol. Phosphopantothenate-cysteine ligase (EC 6.3.2.5), encoded by WP_045822678.1.